Organism: Nocardia terrae. Proteins placed by automatic annotation (unreviewed entries).

Sub-pathway: FMN from riboflavin (ATP route)
Step 1 of 1: riboflavin kinase (EC 2.7.1.26); FAD synthase (EC 2.7.7.2). Genes: GPX89_05965 (A0A7K1UR19)
  riboflavin + ATP = FMN + ADP + H(+) [RHEA:14357]
  FMN + ATP + H(+) = FAD + diphosphate [RHEA:17237]

Pathway: FMN biosynthesis (cofactor biosynthesis) in Nocardia terrae.
